Alpha-ribazole biosynthesis in Pontivivens ytuae

Class: Nucleoside biosynthesis. Proteins placed by automatic annotation (unreviewed entries).

Sub-pathway: alpha-ribazole from 5,6-dimethylbenzimidazole
Step 1 of 2: nicotinate-nucleotide--dimethylbenzimidazole phosphoribosyltransferase (EC 2.4.2.21). Genes: cobT (I0K15_16855, A0A7S9QCT4)
  5,6-dimethylbenzimidazole + nicotinate beta-D-ribonucleotide = alpha-ribazole 5'-phosphate + nicotinate + H(+) [RHEA:11196]
